(S)-3-hydroxy-3-methylglutaryl-CoA degradation in Botryotinia convoluta

Class: Metabolic intermediate metabolism. Proteins placed by automatic annotation (unreviewed entries).

Sub-pathway: acetoacetate from (S)-3-hydroxy-3-methylglutaryl-CoA
Step 1 of 1: hydroxymethylglutaryl-CoA lyase (EC 4.1.3.4). Genes: BCON_0260g00140 (A0A4Z1HFK1)
  (3S)-3-hydroxy-3-methylglutaryl-CoA = acetoacetate + acetyl-CoA [RHEA:24404]
